MapMan bin: Redox homeostasis > enzymatic reactive oxygen scavenging
Species: Manihot esculenta
Database: MapMan bin assignment (MapMan store resource 540)
Identifier: 10.2
Parent bin: Redox homeostasis
Child terms with annotated genes: Redox homeostasis > enzymatic reactive oxygen scavenging > superoxide dismutase activities (8); Redox homeostasis > enzymatic reactive oxygen scavenging > catalase (6); Redox homeostasis > enzymatic reactive oxygen scavenging > glutathione peroxidase (7)

Redox homeostasis > enzymatic reactive oxygen scavenging > superoxide dismutase activities (8):
LOC110621687, LOC110620922, LOC110622733, LOC110602982, LOC110619237, LOC110625303, LOC110612682, LOC110618272

Redox homeostasis > enzymatic reactive oxygen scavenging > catalase (6):
LOC110606601, LOC110615233, LOC110607542, manes.01g154400, LOC110606602, LOC110615231

Redox homeostasis > enzymatic reactive oxygen scavenging > glutathione peroxidase (7):
- manes.01g209700
- LOC110611307 (phospholipid hydroperoxide glutathione peroxidase 1, chloroplastic)
- LOC110616911 (probable phospholipid hydroperoxide glutathione peroxidase)
- LOC110609614 (probable phospholipid hydroperoxide glutathione peroxidase)
- LOC110625843 (probable glutathione peroxidase 2)
- manes.05g073800
- LOC110603706 (phospholipid hydroperoxide glutathione peroxidase 1, chloroplastic)
